A KEGG organism pathway
Organism: Agrobacterium vitis VAT03-9 (Prokaryotes > Bacteria > Alphaproteobacteria > Agrobacterium)
The steps and any description are KEGG's general ones. This genome's genes are matched to them by orthology.

[Reaction sequence 1]
(1) Uracil <=> 5,6-Dihydrouracil. 5,6-Dihydrouracil + NAD+ <=> Uracil + NADH + H+ (R00977, EC 1.3.1.1). Catalysed by dihydropyrimidine dehydrogenase (NAD+) subunit PreT: gltB2 (RvVAT039_07720); dihydropyrimidine dehydrogenase (NAD+) subunit PreA: RvVAT039_07730.
(2) 5,6-Dihydrouracil <=> 3-Ureidopropionate. 5,6-Dihydrouracil + H2O <=> 3-Ureidopropionate (R02269, EC 3.5.2.2). Catalysed by dihydropyrimidinase: dht (RvVAT039_07790).
(3) 3-Ureidopropionate <=> beta-Alanine. 3-Ureidopropionate + H2O <=> beta-Alanine + CO2 + Ammonia (R00905, EC 3.5.1.6). Catalysed by beta-ureidopropionase / N-carbamoyl-L-amino-acid hydrolase: RvVAT039_07770, RvVAT039_pl01340, RvVAT039_pl04600.
(4) New starting compound: Thymine => (R)-5,6-Dihydrothymine. (R)-5,6-Dihydrothymine + NAD+ <=> Thymine + NADH + H+ (R11026, EC 1.3.1.1). Catalysed by dihydropyrimidine dehydrogenase (NAD+) subunit PreT: gltB2; dihydropyrimidine dehydrogenase (NAD+) subunit PreA: RvVAT039_07730.
(5) (R)-5,6-Dihydrothymine => (R)-3-Ureidoisobutyrate. (R)-5,6-Dihydrothymine + H2O <=> (R)-3-Ureidoisobutyrate (R03055, EC 3.5.2.2). Catalysed by dihydropyrimidinase: dht.
(6) (R)-3-Ureidoisobutyrate => (R)-3-Amino-2-methylpropanoate. (R)-3-Ureidoisobutyrate + H2O <=> (R)-3-Amino-2-methylpropanoate + CO2 + Ammonia (R04666, EC 3.5.1.6). Catalysed by beta-ureidopropionase / N-carbamoyl-L-amino-acid hydrolase: RvVAT039_07770, RvVAT039_pl01340, RvVAT039_pl04600.

[Further reactions]
- Propenoyl-CoA <=> 3-Hydroxypropionyl-CoA. 3-Hydroxypropionyl-CoA <=> Propenoyl-CoA + H2O (R03045, EC 4.2.1.17). Catalysed by 3-hydroxyacyl-CoA dehydrogenase / enoyl-CoA hydratase / 3-hydroxybutyryl-CoA epimerase: fadB (RvVAT039_21150).
- 3-Oxopropanoate => Acetyl-CoA. 3-Oxopropanoate + CoA + NAD+ <=> Acetyl-CoA + CO2 + NADH + H+ (R00705, EC 1.2.1.18, 1.2.1.27). Catalysed by malonate-semialdehyde dehydrogenase (acetylating) / methylmalonate-semialdehyde dehydrogenase: iolA (RvVAT039_22560).
- 3-Oxopropanoate => Acetyl-CoA. 3-Oxopropanoate + CoA + NADP+ <=> Acetyl-CoA + CO2 + NADPH + H+ (R00706, EC 1.2.1.18). Catalysed by malonate-semialdehyde dehydrogenase (acetylating) / methylmalonate-semialdehyde dehydrogenase: iolA.
- 3-Oxopropanoate <=> beta-Alanine. L-Alanine + 3-Oxopropanoate <=> Pyruvate + beta-Alanine (R00907, EC 2.6.1.18). Catalysed by beta-alanine--pyruvate transaminase: RvVAT039_06530.
- beta-Alanine <=> 3-Oxopropanoate. beta-Alanine + 2-Oxoglutarate <=> 3-Oxopropanoate + L-Glutamate (R00908, EC 2.6.1.19). Catalysed by 4-aminobutyrate aminotransferase: gabT (RvVAT039_pl02500); 4-aminobutyrate aminotransferase / (S)-3-amino-2-methylpropionate transaminase / 5-aminovalerate transaminase: RvVAT039_38860.
- beta-Alanine => Pantothenate. ATP + (R)-Pantoate + beta-Alanine <=> AMP + Diphosphate + Pantothenate (R02473, EC 6.3.2.1). Catalysed by pantoate--beta-alanine ligase: panC (RvVAT039_03140).
- Malonyl-CoA => Acetyl-CoA. Malonyl-CoA <=> Acetyl-CoA + CO2 (R00233, EC 4.1.1.9). Catalysed by malonyl-CoA decarboxylase: RvVAT039_37580.
- 3-Aminopropanal => beta-Alanine. 3-Aminopropanal + NAD+ + H2O <=> beta-Alanine + NADH + H+ (R00904, EC 1.2.1.3). Catalysed by aldehyde dehydrogenase (NAD+): RvVAT039_08640, RvVAT039_40130, RvVAT039_pl07130, RvVAT039_pl10670.
- 4-Aminobutyraldehyde => 4-Aminobutanoate. 4-Aminobutyraldehyde + NAD+ + H2O <=> 4-Aminobutanoate + NADH + H+ (R02549, EC 1.2.1.3). Catalysed by aldehyde dehydrogenase (NAD+): RvVAT039_08640, RvVAT039_40130, RvVAT039_pl07130, RvVAT039_pl10670.

The pathway described above: beta-Alanine metabolism - Agrobacterium vitis VAT03-9
KEGG pathway avv00410
Class: Metabolism > Metabolism of other amino acids

[Modules complete in this genome]
- Pyrimidine degradation, uracil => beta-alanine, thymine => 3-aminoisobutanoate (M00046)
